Protein export - Archaeoglobus fulgidus DSM 8774
KEGG pathway afg03060
Organism: Archaeoglobus fulgidus DSM 8774 (Prokaryotes > Archaea > Methanobacteriota > Archaeoglobus)
Derived from the reference map by orthology, which does not show that the pathway is active here.
Class: Genetic Information Processing > Folding, sorting and degradation

Genes
AFULGI_00021610: preprotein translocase, SecY subunit [K03076]
AFULGI_00007020: Signal recognition particle GTPase [K03106; EC 3.6.5.4]
AFULGI_00009830: Eukaryotic type signal recognition particle RNA [K01983]
AFULGI_00023300: signal recognition particle-docking protein FtsY [K03110]
AFULGI_00005450: protein translocase SEC61 complex gamma subunit, archaeal and eukaryotic [K07342]
AFULGI_00013560: Signal recognition particle 19 kDa protein [K03105]
AFULGI_00023240: twin arginine-targeting protein translocase, TatA/E family [K03116]
AFULGI_00014560: Sec-independent protein secretion pathway component TatC [K03118]
AFULGI_00017640: Twin arginine targeting (Tat) protein translocase TatC [K03118]
AFULGI_00000390: signal peptidase I, archaeal type [K13280; EC 3.4.21.89]
AFULGI_00019040: signal peptidase I, archaeal type [K13280; EC 3.4.21.89]
AFULGI_00019060: signal peptidase I, archaeal type [K13280; EC 3.4.21.89]
AFULGI_00020420: Signal peptidase I [K13280; EC 3.4.21.89]
AFULGI_00023470: signal peptidase I, archaeal type [K13280; EC 3.4.21.89]
